# Hormone signaling - Micromonas commoda
KEGG pathway mis04081
Organism: Micromonas commoda (Eukaryotes > Plants > Green algae > Mamiellophyceae)
Projected from a reference pathway through KEGG orthologs, so not all of it need apply to this organism.
Class: Environmental Information Processing > Signaling molecules and interaction

Interactions and regulation (reference wiring, genes placed by orthology):
- Key: -> activation, -| inhibition, => induced expression, =| repressed expression, --- binding, -+- dissociation, ..> indirect effect, -/- lost interaction, ... state change.
- 3',5'-Cyclic GMP -> CL-PK2
- 3',5'-Cyclic AMP -> MICPUN_70257 [PKA]/MICPUN_70519 [PKA]

Genes:
- MICPUN_70257: predicted protein [K04345; EC 2.7.11.11]
- MICPUN_70519: predicted protein [K04345; EC 2.7.11.11]
- CL-PK2 (MICPUN_104866): cyclic nucleotide dependent protein kinase II [K19477; EC 2.7.11.12]
- MICPUN_112652: haemolysin-III related expressed protein [K07297]
